Organism: Durio zibethinus
Source: MapMan bin assignment (PLAZA 5.0)

Acyl carrier protein (7):
Duzib128G0783, Duzib133G1380, Duzib138G1852, Duzib177G0090, Duzib177G0597, Duzib192G0654, Duzib268G1163

Phosphopantetheinyl transferase (2):
Duzib106G0026, Duzib093G2169

Malonyl-CoA synthetase (1):
Duzib160G0343

Malonyl-CoA:ACP transacylase (1):
Duzib168G1324

Ketoacyl-ACP (1):
Duzib133G0031

Hydroxyacyl-ACP dehydratase (1):
Duzib170G1173

Enoyl-ACP reductase (1):
Duzib168G0288

MapMan bin: Lipid metabolism > fatty acid biosynthesis > mitochondrial fatty acid synthase (mtFAS) system
Identifier: 5.1.5
Parent bin: Lipid metabolism > fatty acid biosynthesis
Child terms with annotated genes: Lipid metabolism > fatty acid biosynthesis > mitochondrial fatty acid synthase (mtFAS) system > acyl carrier protein (mtACP) (7); Lipid metabolism > fatty acid biosynthesis > mitochondrial fatty acid synthase (mtFAS) system > phosphopantetheinyl transferase (mtPPT) (2); Lipid metabolism > fatty acid biosynthesis > mitochondrial fatty acid synthase (mtFAS) system > malonyl-CoA synthetase (mtMCS) (1); Lipid metabolism > fatty acid biosynthesis > mitochondrial fatty acid synthase (mtFAS) system > malonyl-CoA:ACP transacylase (MCAT) (1); Lipid metabolism > fatty acid biosynthesis > mitochondrial fatty acid synthase (mtFAS) system > ketoacyl-ACP synthase (mtKAS) (1); Lipid metabolism > fatty acid biosynthesis > mitochondrial fatty acid synthase (mtFAS) system > hydroxyacyl-ACP dehydratase (mtHD) (1); Lipid metabolism > fatty acid biosynthesis > mitochondrial fatty acid synthase (mtFAS) system > enoyl-ACP reductase (mtER) (1)
